Organism: Zea mays
Source: MaizeCyc Gramene table (computationally predicted pathway/genome database)

Steps:
1. S-adenosyl-L-methionine + quercetin => H+ + isorhamnetin + S-adenosyl-L-homocysteine (EC 2.1.1.42)
   no enzyme is linked to this step in the database
2. S-adenosyl-L-methionine + quercetin => H+ + S-adenosyl-L-homocysteine + 3-O-methylquercetin (EC 2.1.1.76)
   enzyme: Quercetin 3-O-methyltransferase, encoded by GBWI-69591, GBWI-53717

Genes (2): GBWI-69591, GBWI-53717

Pathway name: methylquercetin biosynthesis

Identifier: PWY-6064
Pathway class: Flavonol Biosynthesis
Linked pathways: quercetin -> flavonol biosynthesis
Evidence in the reference record: experimental
References: PMID 3994393, 3994394

Summary (from the reference record of this pathway):
Flavonoids constitute an important group of plant secondary metabolite. Over 10,000 flavonoids have been described in the literature [PMID 17587669]. Flavonoids are known for their diverse bioactivities such as antioxidants, plant defense agent, anticancer agent etc. The structural diversity of flavonoids is attributed to acylation, glycosylation and methylation of their hydroxyl groups. O-Methylation of flavonoids results in a reduction of their reactivity and an increase in antimicrobial activity, whereas glycosylation increases their solubility and stability [PMID 18817819]. O-Methylation of flavonoids is catalyzed by O-methyltransferases (OMTs). They transfer the methyl group from S-adenosyl-l-methionine to specific hydroxyl groups of flavonoids. Plant OMTs are highly regioselective, i. e. they transfer the methyl group to a specific hydroxyl group in flavonoid [PMID 18817819].
